Pathway: Methane metabolism - Flavobacterium galactosidilyticum
KEGG pathway fgc00680
Organism: Flavobacterium galactosidilyticum (Prokaryotes > Bacteria > Bacteroidota > Flavobacterium)
The steps and any description are KEGG's general ones. This genome's genes are matched to them by orthology.
Class: Metabolism > Energy metabolism

Methane is metabolized principally by methanotrophs and methanogens in the global carbon cycle. Methanotrophs consume methane as the only source of carbon, while methanogens produce methane as a metabolic byproduct. Methylotrophs, which are microorganisms that can obtain energy for growth by oxidizing one-carbon compounds, such as methanol and methane, are situated between methanotrophs and methanogens. Methanogens can obtain energy for growth by converting a limited number of substrates to methane under anaerobic conditions. Three types of methanogenic pathways are known: CO2 to methane, methanol to methane, and acetate to methane. Methanogens use 2-mercaptoethanesulfonate (CoM; coenzyme M) as the terminal methyl carrier in methanogenesis and have four enzymes for CoM biosynthesis. Coenzyme B-Coenzyme M heterodisulfide reductase (Hdr), requiring for the final reaction steps of methanogenic pathway, is divided into two types: cytoplasmic HdrABC in most methanogens and membrane-bound HdrED in Methanosarcina species. In methanotrophs and methyltrophs methane is oxidized to form formaldehyde, which is at the diverging point for further oxidation to CO2 for energy source and assimilation for biosynthesis. There are three pathways that convert formaldehyde to C2 or C3 compounds: serine pathway, ribulose monophosphate pathway, and xylulose monophosphate pathway. The first two pathways are found in prokaryotes and the third is found in yeast. As a special case of methylotrophs, various amines can be used as carbon sources in trimethylamine metabolism.

## Serine biosynthesis, glycerate-3P => serine (module M00020, complete in this genome)
(1) 3-Phospho-D-glycerate => 3-Phosphonooxypyruvate. 3-Phospho-D-glycerate + NAD+ <=> 3-Phosphonooxypyruvate + NADH + H+ (R01513, EC 1.1.1.95). Catalysed by D-3-phosphoglycerate dehydrogenase / 2-oxoglutarate reductase: LNP27_13415.
(2) 3-Phosphonooxypyruvate => O-Phospho-L-serine. O-Phospho-L-serine + 2-Oxoglutarate <=> 3-Phosphonooxypyruvate + L-Glutamate (R04173, EC 2.6.1.52). Catalysed by phosphoserine aminotransferase: serC (LNP27_13410).
(3) O-Phospho-L-serine => L-Serine. O-Phospho-L-serine + H2O <=> L-Serine + Orthophosphate (R00582, EC 3.1.3.3). Catalysed by phosphoserine phosphatase: serB (LNP27_06190).

## Formaldehyde assimilation, xylulose monophosphate pathway (module M00344, partly present)
(1) Formaldehyde => Glycerone. Reaction R01440. No gene is listed for this step.
(2) Glycerone => Glycerone phosphate. Reaction R01011. No gene is listed for this step.
(3) Glycerone phosphate <=> D-Fructose 1,6-bisphosphate. D-Fructose 1,6-bisphosphate <=> Glycerone phosphate + D-Glyceraldehyde 3-phosphate (R01068, EC 4.1.2.13). Catalysed by fructose-bisphosphate aldolase, class II: fbaA (LNP27_02195).
(4) D-Fructose 1,6-bisphosphate => D-Fructose 6-phosphate. D-Fructose 1,6-bisphosphate + H2O <=> D-Fructose 6-phosphate + Orthophosphate (R00762, EC 3.1.3.11). Catalysed by fructose-1,6-bisphosphatase I: fbp (LNP27_05575).

## Further reactions
* Glycine => L-Serine. 5,10-Methylenetetrahydrofolate + Glycine + H2O <=> Tetrahydrofolate + L-Serine (R00945, EC 2.1.2.1). Catalysed by glycine hydroxymethyltransferase: LNP27_12245.
* 2-Phospho-D-glycerate <=> Phosphoenolpyruvate. 2-Phospho-D-glycerate <=> Phosphoenolpyruvate + H2O (R00658, EC 4.2.1.11). Catalysed by enolase 1/2/3: eno (LNP27_01340).
* Phosphoenolpyruvate => Oxaloacetate. Orthophosphate + Oxaloacetate <=> H2O + Phosphoenolpyruvate + CO2 (R00345, EC 4.1.1.31). Catalysed by phosphoenolpyruvate carboxylase: LNP27_11400.
* Oxaloacetate => (S)-Malate. (S)-Malate + NAD+ <=> Oxaloacetate + NADH + H+ (R00342, EC 1.1.1.37). Catalysed by malate dehydrogenase: mdh (LNP27_00220).
* Acetate <=> Acetyl phosphate. ATP + Acetate <=> ADP + Acetyl phosphate (R00315, EC 2.7.2.1). Catalysed by acetate kinase: LNP27_12695.
* Acetyl phosphate <=> Acetyl-CoA. Acetyl-CoA + Orthophosphate <=> CoA + Acetyl phosphate (R00230, EC 2.3.1.8). Catalysed by phosphate acetyltransferase: pta (LNP27_12700).
* Acetate <=> Acetyl-CoA. ATP + Acetate + CoA <=> AMP + Diphosphate + Acetyl-CoA (R00235, EC 6.2.1.1). Catalysed by acetyl-CoA synthetase: acs (LNP27_02455), acs (LNP27_11540).
* (2R)-3-Sulfolactate => 3-Sulfopyruvate. (2R)-3-Sulfolactate + NAD+ <=> 3-Sulfopyruvate + NADH + H+ (R07136, EC 1.1.1.37). Catalysed by malate dehydrogenase: mdh.
* D-Fructose 6-phosphate => D-Fructose 1,6-bisphosphate. ATP + D-Fructose 6-phosphate <=> ADP + D-Fructose 1,6-bisphosphate (R00756, EC 2.7.1.11). Catalysed by 6-phosphofructokinase 1: pfkA (LNP27_12815).
* L-Serine => 5,10-Methylenetetrahydromethanopterin. L-Serine + 5,6,7,8-Tetrahydromethanopterin <=> 5,10-Methylenetetrahydromethanopterin + Glycine + H2O (R09099, EC 2.1.2.1). Catalysed by glycine hydroxymethyltransferase: LNP27_12245.
* 2-Phospho-D-glycerate <=> 3-Phospho-D-glycerate (R01518, EC 5.4.2.12). Catalysed by 2,3-bisphosphoglycerate-independent phosphoglycerate mutase: gpmI (LNP27_06360).
* Trimethylamine => Trimethylamine N-oxide. Trimethylamine + NADPH + H+ + Oxygen <=> Trimethylamine N-oxide + NADP+ + H2O (R05623, EC 1.14.13.148). Catalysed by trimethylamine monooxygenase: LNP27_12860.

## Modules complete in this genome
* Serine biosynthesis, glycerate-3P => serine (M00020)
